Path2Models BMID000000142417: Glutathione metabolism
Organism: Eremothecium cymbalariae (strain CBS 270.75 / DBVPG 7215 / KCTC 17166 / NRRL Y-17582)
20 reactions and 17 genes.
The model assigns no subsystems; reactions are grouped by the KEGG pathway of their KEGG reaction, so a group may be only a fragment of its pathway. Arrows are two-way because the pipeline did not curate directions.

- H(+) + 6-O-phosphono-D-glucono-1,5-lactone + NADPH <-> NADP(+) + beta-D-glucose 6-phosphate(2-) in the intracellular. D-glucose-6-phosphate:NADP+ 1-oxidoreductase (EC 1.1.1.49), encoded by ZWF1 [Ecym_6489]. KEGG R00835, R02736.
- CO(2) + D-ribulose 5-phosphate(2-) + NADPH <-> 6-phosphonatooxy-D-gluconate + NADP(+) in the intracellular. 6-phospho-D-gluconate:NADP+ 2-oxidoreductase (decarboxylating) (EC 1.1.1.-, 1.1.1.44), encoded by Ecym_5108. KEGG R01528.
- CO(2) + 2-oxoglutarate + NADPH <-> NADP(+) + isocitrate(3-) in the intracellular. Isocitrate:NADP+ oxidoreductase (decarboxylating) (EC 1.1.1.42), encoded by IDP3 [Ecym_1306] or IDP1 [Ecym_3265] or IDH2 [Ecym_2313] or IDH1 [Ecym_3316]. KEGG R00267.
- H(+) + glutathione disulfide(2-) + NADPH <-> NADP(+) + 2 glutathione in the intracellular. glutathione:NADP+ oxidoreductase (EC 1.6.4.2, 1.8.1.7), encoded by GLR1 [Ecym_7062]. KEGG R00115.
- hydrogen peroxide + 2 glutathione <-> glutathione disulfide(2-) + 2 H2O in the intracellular. glutathione:hydrogen-peroxide oxidoreductase (EC 1.11.1.9), encoded by GPX2 [Ecym_2257]. KEGG R00274.
- H(+) + glutathione + ADP + phosphate <-> glycine + ATP + L-gamma-glutamyl-L-cysteinate(1-) in the intracellular. gamma-L-glutamyl-L-cysteine:glycine ligase (ADP-forming) (EC 6.3.2.3), encoded by GSH2 [Ecym_2643]. KEGG R00497.
- H(+) + L-gamma-glutamyl-L-cysteinate(1-) + ADP + phosphate <-> ATP + L-cysteine zwitterion + L-glutamate in the intracellular. L-glutamate:L-cysteine gamma-ligase (ADP-forming) (EC 6.3.2.2), encoded by GSH1 [Ecym_6350]. KEGG R00894.
- H2O + R-S-Glutathione <-> H(+) + R-S-Cysteinylglycine + L-glutamate in the intracellular. (5-Glutamyl)-peptide:amino-acid 5-glutamyltransferase (EC 2.3.2.2), encoded by ECM38 [Ecym_3092]. KEGG R03916.
- H2O + glutathione <-> L-cysteinylglycine + L-glutamate in the intracellular. glutathione gamma-glutamylaminopeptidase (EC 2.3.2.2, 3.4.11.4, 3.4.19.13), encoded by ECM38 [Ecym_3092]. KEGG R00494.
- H(+) + an L-amino acid + glutathione <-> 5-L-glutamyl amino acid + L-cysteinylglycine in the intracellular. glutathione:L-amino-acid 5-glutamyltransferase (EC 2.3.2.2), encoded by ECM38 [Ecym_3092]. KEGG R01262.
- 2 H2O + ATP + 5-oxo-L-prolinate <-> H(+) + ADP + L-glutamate + phosphate in the intracellular. 5-oxo-L-proline amidohydrolase (ATP-hydrolysing) (EC 3.5.2.9), encoded by OXP1 [Ecym_6035]. KEGG R00251.
- hexyl group + R-S-Glutathione <-> glutathione + RX in the intracellular. RX:glutathione R-transferase (EC 2.5.1.18), encoded by URE2 [Ecym_6478]. KEGG R03522.
- H(+) + trypanothione disulfide(1+) + NADPH <-> trypanothione(1+) + NADP(+) in the intracellular. trypanathione:NADP+ oxidoreductase (EC 1.8.1.12), encoded by RNR3 [Ecym_4318] or RNR4 [Ecym_6011]. KEGG R03821.
- H2O + 2'-deoxyribonucleoside diphosphate + trypanothione disulfide(1+) <-> trypanothione(1+) + ribonucleoside diphosphate in the intracellular. 2'-deoxyribonucleoside-diphosphate:trypanothione-disulfide 2'-oxidoreductase (EC 1.17.4.1), encoded by RNR3 [Ecym_4318] or RNR4 [Ecym_6011]. KEGG R08364.
- H2O + trypanothione disulfide(1+) + a primary alcohol <-> trypanothione(1+) + alkyl hydroperoxide in the intracellular. trypanothione:hydroperoxide oxidoreductase (EC 1.11.1.15), encoded by RNR3 [Ecym_4318] or RNR4 [Ecym_6011]. KEGG R08362.
- H2O + 2'-deoxyribonucleoside diphosphate + Tryparedoxin disulfide <-> ribonucleoside diphosphate + Tryparedoxin in the intracellular. 2'-deoxyribonucleoside-diphosphate:tryparedoxin-disulfide 2'-oxidoreductase (EC 1.17.4.1), encoded by RNR3 [Ecym_4318] or RNR4 [Ecym_6011]. KEGG R08363.
- H(+) + L-ornithinium(1+) <-> putrescine + CO(2) in the intracellular. L-ornithine carboxy-lyase (putrescine-forming) (EC 4.1.1.17), encoded by SPE1 [Ecym_3237]. KEGG R00670.
- H(+) + spermidine(3+) + 5'-S-methyl-5'-thioadenosine <-> putrescine + S-adenosylmethioninaminium in the intracellular. S-adenosylmethioninamine:putrescine 3-aminopropyltransferase (EC 2.5.1.16), encoded by SPE3 [Ecym_3464]. KEGG R01920.
- H(+) + 5'-S-methyl-5'-thioadenosine + spermine(4+) <-> spermidine(3+) + S-adenosylmethioninaminium in the intracellular. S-adenosylmethioninamine:spermidine 3-aminopropyltransferase (EC 2.5.1.16, 2.5.1.22), encoded by SPE3 [Ecym_3464]. KEGG R02869.
- H(+) + 5'-S-methyl-5'-thioadenosine + aminopropylcadaverine <-> S-adenosylmethioninaminium + cadaverine in the intracellular. S-adenosylmethioninamine:cadaverine 3-aminopropyltransferase (EC 2.5.1.16), encoded by SPE3 [Ecym_3464]. KEGG R08359.